cinnamoyl-CoA biosynthesis

Organism: Brassica rapa ssp. Pekinensis
Source: ChinesecabbageCyc enzyme list, placed on PMN pathways by enzyme name (computationally predicted pathway/genome database)

Reaction steps:
1. L-phenylalanine => trans-cinnamate + ammonium (EC 4.3.1.25, 4.3.1.24; PHENYLALANINE-AMMONIA-LYASE-RXN)
   enzyme: phenylalanine ammonia-lyase, encoded by BRAA04G006770.3.5C, BRAA04G016310.3.5C, BRAA09G046240.3.5C, BRAA04G027460.3.5C, BRAA05G008230.3.5C, BRAA05G037490.3.5C, BRAA07G021930.3.5C, BRAA02G001350.3.5C
2. trans-cinnamate + coenzyme A + ATP => (E)-cinnamoyl-CoA + AMP + diphosphate (EC 6.2.1; RXN-2001)
   no enzyme is linked to this step in the database

Genes (8): BRAA04G006770.3.5C, BRAA04G016310.3.5C, BRAA09G046240.3.5C, BRAA04G027460.3.5C, BRAA05G008230.3.5C, BRAA05G037490.3.5C, BRAA07G021930.3.5C, BRAA02G001350.3.5C

Identifier: PWY-6457
Synonyms: (E)-cinnamoyl-CoA biosynthesis; trans-cinnamoyl-coenzyme A biosynthesis; cinnamoyl-CoA biosynthesis
Pathway class: Aromatic Compound Biosynthesis; Cinnamate Biosynthesis
Linked pathways: salicylate -> volatile benzenoid biosynthesis I (ester formation); benzoyl-CoA -> volatile benzenoid biosynthesis I (ester formation)
Evidence in the reference record: experimental
References: PMID 12502351, 12082112, 12511484, 19896942

Summary (from the reference record of this pathway):
General Background (E)-cinnamoyl-CoA and the closely related compound, 4-coumaroyl-CoA are important precursors to a number of compound classes, including phenylpropanoids, flavonoids, and volatile benzenoids in plants and polyketides in plants and bacteria [PMID 12502351, 19258320]. Members of these classes can play many roles, for instance as defense, signaling, pigment, and aroma compounds. About This Pathway Both (E)-cinnamoyl-CoA and 4-coumaroyl-CoA are derived from trans-cinnamate produced from L-phenylalanine by the activity of a phenylalanine ammonia lysase (PAL). Their only structural difference is the presence of a hydroxyl group in the 4-position on the benzene ring. If the hydroxyl group is added directly to trans-cinnamate, then 4-coumaroyl-CoA can be made without a (E)-cinnamoyl-CoA intermediate (see phenylpropanoid biosynthesis, initial reactions and phenylpropanoid biosynthesis). However, as shown in this pathway, trans-cinnamate can be also be a direct substrate for a CoA ligase. In some cases, the (E)-cinnamoyl-CoA generated by this enzyme may be used directly in secondary metabolic pathways (e.g. benzoate biosynthesis I (CoA-dependent, β-oxidative), pinobanksin biosynthesis), however, it may also be used to produce 4-coumaroyl-CoA through a late hydroxylation (e.g. curcuminoid biosynthesis). Although PAL has been well-characterized in plants since its initial discovery in 1961 [PMID 14458851], it wasn't until much later than an enzyme believed to be responsible for catalyzing the second step in this pathway was first identified in bacteria [PMID 12502351]. In plants, the first step in this pathway is often rate limiting, for example, in the production of flavonoids. Therefore, expression levels and activity levels of PAL are often highly regulated and changes are induced by different stresses (rev. in [PMID 17612622], ex. in [PMID 16456646]).
